Organism: Amaricoccus macauensis. Proteins placed by automatic annotation (unreviewed entries).

Member: ribonucleoside-diphosphate reductase (EC 1.17.4.1). Genes: HNP73_001204 (A0A840SPF9), HNP73_001203 (A0A840SPS2)
  a 2'-deoxyribonucleoside 5'-diphosphate + [thioredoxin]-disulfide + H2O = a ribonucleoside 5'-diphosphate + [thioredoxin]-dithiol [RHEA:23252]

Pathway: DNA replication (genetic information processing) in Amaricoccus macauensis.
